L-phenylalanine biosynthesis in Paraburkholderia acidisoli

Class: Amino-acid biosynthesis. Proteins placed by automatic annotation (unreviewed entries).

Sub-pathway: phenylpyruvate from prephenate
Step 1 of 1: prephenate dehydratase (EC 4.2.1.51); chorismate mutase (EC 5.4.99.5). Genes: pheA (FAZ98_09820, A0A7Z2JFZ4)
  prephenate + H(+) = 3-phenylpyruvate + CO2 + H2O [RHEA:21648]
  chorismate = prephenate [RHEA:13897]
